A KEGG organism pathway
Organism: Bradyrhizobium oligotrophicum (Prokaryotes > Bacteria > Alphaproteobacteria > Bradyrhizobium)
Genes are placed on KEGG's reference pathway by orthology. The organism may not use every step.

## Reaction sequence 1 (genes listed for only part of it)
1) L-Glutamate => 4-Aminobutanoate. Reaction R00261. No gene is listed for this step.
2) 4-Aminobutanoate <=> Succinate semialdehyde. 4-Aminobutanoate + 2-Oxoglutarate <=> Succinate semialdehyde + L-Glutamate (R01648, EC 2.6.1.19). Catalysed by 4-aminobutyrate aminotransferase / (S)-3-amino-2-methylpropionate transaminase / 5-aminovalerate transaminase: S58_40780.
3) Succinate semialdehyde => Succinate. Succinate semialdehyde + NAD+ + H2O <=> Succinate + NADH + H+ (R00713, EC 1.2.1.16). Catalysed by succinate-semialdehyde dehydrogenase / glutarate-semialdehyde dehydrogenase: S58_00330, S58_10710, S58_37500. Alternatively: Succinate semialdehyde + NADP+ + H2O <=> Succinate + NADPH + H+ (R00714, EC 1.2.1.16, 1.2.1.79). Catalysed by succinate-semialdehyde dehydrogenase / glutarate-semialdehyde dehydrogenase: S58_00330, S58_10710, S58_37500.

## Reaction sequence 2 (genes listed for only part of it)
1) Acetyl-CoA <=> Acetoacetyl-CoA. 2 Acetyl-CoA <=> CoA + Acetoacetyl-CoA (R00238, EC 2.3.1.16, 2.3.1.9). Catalysed by acetyl-CoA C-acetyltransferase: S58_07290, S58_14510, S58_21270, S58_21440, S58_30630, S58_44980, S58_50490, S58_52100, S58_70810, S58_66460, S58_66950.
2) Acetoacetyl-CoA + Acetyl-CoA => (S)-3-Hydroxy-3-methylglutaryl-CoA. Reaction R01978. No gene is listed for this step.
3) (S)-3-Hydroxy-3-methylglutaryl-CoA => Acetoacetate + Acetyl-CoA. (S)-3-Hydroxy-3-methylglutaryl-CoA <=> Acetyl-CoA + Acetoacetate (R01360, EC 4.1.3.4). Catalysed by hydroxymethylglutaryl-CoA lyase: S58_37830.
4) Acetoacetate <=> (R)-3-Hydroxybutanoate. (R)-3-Hydroxybutanoate + NAD+ <=> Acetoacetate + NADH + H+ (R01361, EC 1.1.1.30). Catalysed by 3-hydroxybutyrate dehydrogenase: S58_11830, S58_44430.
5) From the product of step 3: Acetoacetate => Acetone. Reaction R01366. No gene is listed for this step.

## Further reactions
Acetoacetate <=> Acetoacetyl-CoA. Succinyl-CoA + Acetoacetate <=> Succinate + Acetoacetyl-CoA (R00410, EC 2.8.3.5). Catalysed by 3-oxoacid CoA-transferase subunit A: S58_13350; 3-oxoacid CoA-transferase subunit B: S58_13360.
Acetoacetate => Acetoacetyl-CoA. ATP + Acetoacetate + CoA <=> AMP + Diphosphate + Acetoacetyl-CoA (R01357, EC 6.2.1.16). Catalysed by acetoacetyl-CoA synthetase: S58_60660.
Propan-2-ol <=> Acetone. Propan-2-ol + NAD+ <=> Acetone + NADH + H+ (R10703, EC 1.1.1.-). Catalysed by alcohol dehydrogenase: S58_09930; NAD+-dependent secondary alcohol dehydrogenase Adh1: S58_14630.
Methyl acetate => Methanol. Methyl acetate + H2O <=> Acetate + Methanol (R10705, EC 3.1.1.114). Catalysed by methyl acetate hydrolase: S58_00350.
Succinate <=> Fumarate. Quinone + Succinate <=> Hydroquinone + Fumarate (R02164, EC 1.3.5.1). Catalysed by succinate dehydrogenase flavoprotein subunit: S58_02460; succinate dehydrogenase iron-sulfur subunit: S58_02470; succinate dehydrogenase cytochrome b subunit: S58_02440; succinate dehydrogenase membrane anchor subunit: S58_02450.
(R)-Malate <=> Pyruvate. (R)-Malate + NAD+ <=> Pyruvate + CO2 + NADH + H+ (R00215, EC 1.1.1.83). Catalysed by tartrate dehydrogenase/decarboxylase / D-malate dehydrogenase: S58_25910, S58_50780.
Pyruvate => (S)-2-Acetolactate. (S)-2-Acetolactate + CO2 <=> 2 Pyruvate (R00226, EC 2.2.1.6). Catalysed by acetolactate synthase I/II/III large subunit: S58_09200, S58_15790, S58_20390, S58_32850, S58_39030, S58_50210; acetolactate synthase I/III small subunit: S58_20410.
Pyruvate => Acetyl-CoA. 2 Reduced ferredoxin + Acetyl-CoA + CO2 + 2 H+ <=> 2 Oxidized ferredoxin + Pyruvate + CoA (R01196, EC 1.2.7.11). Catalysed by 2-oxoglutarate/2-oxoacid ferredoxin oxidoreductase subunit alpha: S58_18180; 2-oxoglutarate/2-oxoacid ferredoxin oxidoreductase subunit beta: S58_18170.
Crotonoyl-CoA <=> (S)-3-Hydroxybutanoyl-CoA. (S)-3-Hydroxybutanoyl-CoA <=> Crotonoyl-CoA + H2O (R03026, EC 4.2.1.150, 4.2.1.17). Catalysed by enoyl-CoA hydratase: S58_49540; short-chain-enoyl-CoA hydratase: S58_61580; 3-hydroxyacyl-CoA dehydrogenase / enoyl-CoA hydratase / 3-hydroxybutyryl-CoA epimerase: S58_07300, S58_21280.
(S)-3-Hydroxybutanoyl-CoA <=> Acetoacetyl-CoA. (S)-3-Hydroxybutanoyl-CoA + NAD+ <=> Acetoacetyl-CoA + NADH + H+ (R01975, EC 1.1.1.35). Catalysed by 3-hydroxyacyl-CoA dehydrogenase / enoyl-CoA hydratase / 3-hydroxybutyryl-CoA epimerase: S58_07300, S58_21280; 3-hydroxyacyl-CoA dehydrogenase: S58_66480.
(S)-3-Hydroxybutanoyl-CoA <=> Acetoacetyl-CoA. (S)-3-Hydroxybutanoyl-CoA + NADP+ <=> Acetoacetyl-CoA + NADPH + H+ (R01976, EC 1.1.1.157). Catalysed by 3-hydroxybutyryl-CoA dehydrogenase: S58_11220, S58_40510, S58_52820.
(S)-3-Hydroxybutanoyl-CoA <=> (R)-3-Hydroxybutanoyl-CoA (R03276, EC 5.1.2.3). Catalysed by 3-hydroxyacyl-CoA dehydrogenase / enoyl-CoA hydratase / 3-hydroxybutyryl-CoA epimerase: S58_07300, S58_21280.
(R)-3-Hydroxybutanoyl-CoA <=> Acetoacetyl-CoA. (R)-3-Hydroxybutanoyl-CoA + NADP+ <=> Acetoacetyl-CoA + NADPH + H+ (R01977, EC 1.1.1.36). Catalysed by acetoacetyl-CoA reductase: S58_70800.
(R)-3-Hydroxybutanoyl-CoA <=> Crotonoyl-CoA. (R)-3-Hydroxybutanoyl-CoA <=> Crotonoyl-CoA + H2O (R03027, EC 4.2.1.55). Catalysed by 3-hydroxybutyryl-CoA dehydratase: S58_55190.
(R)-3-Hydroxybutanoyl-CoA <=> Poly-beta-hydroxybutyrate. n (R)-3-Hydroxybutanoyl-CoA <=> Poly-beta-hydroxybutyrate + n CoA (R04254, EC 2.3.1.304). Catalysed by poly[(R)-3-hydroxyalkanoate] polymerase subunit PhaC: S58_23930, S58_37260.
Poly-beta-hydroxybutyrate <=> (R)-3-((R)-3-Hydroxybutanoyloxy)butanoate. Poly-beta-hydroxybutyrate + H2O <=> Poly[(R)-3-hydroxybutanoate]x + (R)-3-((R)-3-Hydroxybutanoyloxy)butanoate (R05118, EC 3.1.1.75). Catalysed by poly(3-hydroxybutyrate) depolymerase: S58_18480, S58_71260.
Maleic acid <=> Fumarate (R01087, EC 5.2.1.1). Catalysed by maleate isomerase: S58_17210.
2-Hydroxyglutarate <=> 2-Hydroxyglutaryl-CoA. Acetyl-CoA + 2-Hydroxyglutarate <=> Acetate + 2-Hydroxyglutaryl-CoA (R04000, EC 2.8.3.12). Catalysed by glutaconate CoA-transferase, subunit A: S58_21350; glutaconate CoA-transferase, subunit B: S58_21340.
Succinyl-CoA <=> Succinate. Succinyl-CoA + Acetate <=> Acetyl-CoA + Succinate (R10343, EC 2.8.3.18). Catalysed by succinyl-CoA:acetate CoA-transferase: S58_49060.
Propane => Propan-2-ol. Propane + NADH + H+ + Oxygen <=> Propan-2-ol + NAD+ + H2O (R10702, EC 1.14.13.227). Catalysed by propane 2-monooxygenase large subunit: S58_14660; propane 2-monooxygenase small subunit: S58_14680; propane monooxygenase reductase component: S58_14670; propane monooxygenase coupling protein: S58_14690.

## Compounds on the reference map, across all species
Pyruvate; Acetyl-CoA; L-Glutamate; 2-Oxoglutarate; Succinate; Succinyl-CoA; Fumarate; Methanol; Butanoyl-CoA; Acetoacetate; Acetone; Succinate semialdehyde; Butanoic acid; Acetoacetyl-CoA; 4-Aminobutanoate; (S)-3-Hydroxy-3-methylglutaryl-CoA; (R)-Malate; Diacetyl; (R)-Acetoin; Crotonoyl-CoA; 4-Hydroxybutanoic acid; (R)-3-Hydroxybutanoate; (S)-3-Hydroxybutanoyl-CoA; Maleic acid; Butanal; (S)-Acetoin; Propan-2-ol; Vinylacetyl-CoA; Glutaconyl-1-CoA; Butanoylphosphate; 2-Hydroxyglutarate; (R,R)-Butane-2,3-diol; (S,S)-Butane-2,3-diol; 2-Hydroxyglutaryl-CoA; (R)-3-Hydroxybutanoyl-CoA; (R)-3-((R)-3-Hydroxybutanoyloxy)butanoate; (S)-2-Acetolactate; 1-Butanol; Poly-beta-hydroxybutyrate; 3-Butynoate; 3-Butyn-1-al; 3-Butyn-1-ol; 4-Hydroxybutyryl-CoA; Methyl acetate; meso-2,3-Butanediol; Propane; Butane

This pathway is Butanoate metabolism - Bradyrhizobium oligotrophicum.
KEGG pathway aol00650
Class: Metabolism > Carbohydrate metabolism

## Related pathways
Glycolysis / Gluconeogenesis; Citrate cycle (TCA cycle); Alanine, aspartate and glutamate metabolism; Arginine and proline metabolism; Pyruvate metabolism; Vitamin B6 metabolism
